Sulfur metabolism - Faecalibacterium prausnitzii SL3/3
KEGG pathway fpa00920
Organism: Faecalibacterium prausnitzii SL3/3 (Prokaryotes > Bacteria > Clostridia > Faecalibacterium)
The steps and any description are KEGG's general ones. This genome's genes are matched to them by orthology.
Class: Metabolism > Energy metabolism

Sulfur is an essential element for life and the metabolism of organic sulfur compounds plays an important role in the global sulfur cycle. Sulfur occurs in various oxidation states ranging from +6 in sulfate to -2 in sulfide (H2S). Sulfate reduction can occur in both an energy consuming assimilatory pathway and an energy producing dissimilatory pathway. The assimilatory pathway, which is found in a wide range of organisms, produces reduced sulfur compounds for the biosynthesis of S-containing amino acids and does not lead to direct excretion of sulfide. In the dissimilatory pathway, which is restricted to obligatory anaerobic bacterial and archaeal lineages, sulfate (or sulfur) is the terminal electron acceptor of the respiratory chain producing large quantities of inorganic sulfide. Both pathways start from the activation of sulfate by reaction with ATP to form adenylyl sulfate (APS). In the assimilatory pathway APS is converted to 3'-phosphoadenylyl sulfate (PAPS) and then reduced to sulfite, and sulfite is further reduced to sulfide by the assimilatory sulfite reductase. In the dissimilatory pathway APS is directly reduced to sulfite, and sulfite is further reduced to sulfide by the dissimilatory sulfite reductase. The capacity for oxidation of sulfur is quite widespread among bacteria and archaea, comprising phototrophs and chemolithoautotrophs. The SOX (sulfur-oxidation) system is a well-known sulfur oxidation pathway and is found in both photosynthetic and non-photosynthetic sulfur-oxidizing bacteria. Green sulfur bacteria and purple sulfur bacteria carry out anoxygenic photosynthesis with reduced sulfur compounds such as sulfide and elemental sulfur, as well as thiosulfate (in some species with the SOX system), as the electron donor for photoautotrophic growth. In some chemolithoautotrophic sulfur oxidizers (such as Thiobacillus denitrificans), it has been suggested that dissimilatory sulfur reduction enzymes operate in the reverse direction, forming a sulfur oxidation pathway from sulfite to APS and then to sulfate.

Cysteine biosynthesis, serine => cysteine (module M00021, complete in this genome):
1. L-Serine => O-Acetyl-L-serine. L-Serine + Acetyl-CoA <=> O-Acetyl-L-serine + CoA (R00586, EC 2.3.1.30). Catalysed by serine O-acetyltransferase: FPR_02580, FPR_16740.
2. O-Acetyl-L-serine + Hydrogen sulfide => L-Cysteine. O-Acetyl-L-serine + Hydrogen sulfide <=> L-Cysteine + Acetate (R00897, EC 2.5.1.47). Catalysed by cysteine synthase: FPR_12050.

Further reactions:
  3'-Phosphoadenylyl sulfate => Adenylyl sulfate. 3'-Phosphoadenylyl sulfate + H2O <=> Adenylyl sulfate + Orthophosphate (R00508, EC 3.1.3.7). Catalysed by bifunctional oligoribonuclease and PAP phosphatase NrnA: FPR_25830.
  L-Homoserine => O-Succinyl-L-homoserine. Succinyl-CoA + L-Homoserine <=> CoA + O-Succinyl-L-homoserine (R01777, EC 2.3.1.46). Catalysed by homoserine O-succinyltransferase/O-acetyltransferase: FPR_06430.

Modules complete in this genome:
  Cysteine biosynthesis, serine => cysteine (M00021)
